Glycogen biosynthesis in Microcebus murinus

Class: Glycan biosynthesis. Proteins placed by automatic annotation (unreviewed entries).

Member: glycogen(starch) synthase (EC 2.4.1.11). Genes: GYS1 (A0A8C5ULS5), GYS2 (A0A8C5VCM3)
  [(1->4)-alpha-D-glucosyl](n) + UDP-alpha-D-glucose = [(1->4)-alpha-D-glucosyl](n+1) + UDP + H(+) [RHEA:18549]
Member: UTP--glucose-1-phosphate uridylyltransferase (EC 2.7.7.9). Genes: UGP2 (A0A8C5USE2)
  alpha-D-glucose 1-phosphate + UTP + H(+) = UDP-alpha-D-glucose + diphosphate [RHEA:19889]
